Organism: Nitrosophilus alvini EPR55-1, genome GCF_015100395.1 (Campylobacterota); 5 of 12 orthologous groups of one pathway present.

- RlmH, 23S rRNA pseudoU1915 N3-methylase RlmH (COG1576; EC 2.1.1.177): EPR_RS06365 (WP_200762413.1, 153 aa)
  pseudouridine(1915) in 23S rRNA + S-adenosyl-L-methionine = N(3)-methylpseudouridine(1915) in 23S rRNA + S-adenosyl-L-homocysteine + H(+)
- RlmK, 23S rRNA G2069 N7-methylase RlmK or C1962 C5-methylase RlmI (COG1092; EC 2.1.1.264): EPR_RS06010 (WP_200762348.1, 388 aa)
  guanosine(2069) in 23S rRNA + S-adenosyl-L-methionine = N(2)-methylguanosine(2069) in 23S rRNA + S-adenosyl-L-homocysteine + H(+)
- RlmN, 23S rRNA A2503 and tRNA A37 adenine C2-methylase RlmN (COG0820; EC 2.1.1.192): EPR_RS00210 (WP_200762953.1, 356 aa)
  (1) adenosine(2503) in 23S rRNA + 2 reduced [2Fe-2S]-[ferredoxin] + 2 S-adenosyl-L-methionine = 2-methyladenosine(2503) in 23S rRNA + 5'-deoxyadenosine + L-methionine + 2 oxidized [2Fe-2S]-[ferredoxin] + S-adenosyl-L-homocysteine. (2) adenosine(37) in tRNA + 2 reduced [2Fe-2S]-[ferredoxin] + 2 S-adenosyl-L-methionine = 2-methyladenosine(37) in tRNA + 5'-deoxyadenosine + L-methionine + 2 oxidized [2Fe-2S]-[ferredoxin] + S-adenosyl-L-homocysteine
- RlhA, 23S rRNA C2501 and tRNA U34 5'-hydroxylation protein RlhA/YrrN/YrrO (COG0826): EPR_RS01575 (WP_200763380.1, 424 aa)
- RluA, 23S rRNA- or tRNA-specific pseudouridine synthase RluA (COG0564; EC 5.4.99.28;EC 5.4.99.29): EPR_RS00220 (WP_234697137.1, 298 aa), EPR_RS01625 (WP_200763416.1, 243 aa), EPR_RS03410 (WP_200763876.1, 322 aa)
  uridine(32) in tRNA = pseudouridine(32) in tRNA; uridine(746) in 23S rRNA = pseudouridine(746) in 23S rRNA
Not found in this genome: RlmE (COG0293), RlmF (COG3129), RlmJ (COG2961), RlmL (COG0116), RlmM (COG2933), MrnC (COG1939), YhaM (COG3481)

Pathway or system: 23S rRNA modification.
